Fatty acid activation in Pseudomonas marincola JCM 14761
Subsystem of EMBL GEMs Pseudomonas marincola JCM 14761, a genome-scale metabolic model of Pseudomonas marincola JCM 14761. It holds 3 reactions and 3 genes.
The model file names no subsystems; reactions are grouped by the subsystem or pathway that their identifiers have in BiGG, VMH, KEGG or MetaCyc, so a group may be only a fragment of its pathway.

1. Fatty acid  CoA ligase  hexadecanoate, EC 6.2.1.3
   ATP + CoA + Hexadecanoate (n-C16:0) => AMP + Palmitoyl-CoA (n-C16:0CoA) + Diphosphate  (cytosol)
   Genes: WP_090508521.1 or WP_090511861.1 or WP_090512864.1

2. Fatty acid  CoA ligase  hexadecenoate
   ATP + CoA + Hexadecenoate (n-C16:1) => AMP + Hexadecenoyl-CoA (n-C16:1CoA) + Diphosphate  (cytosol)
   Genes: WP_090511861.1 or WP_090512864.1

3. Fatty acid  CoA ligase  octadecenoate
   ATP + CoA + Octadecenoate (n-C18:1) => AMP + Octadecenoyl-CoA (n-C18:1CoA) + Diphosphate  (cytosol)
   Genes: WP_090511861.1 or WP_090512864.1

Genes: WP_090508521.1, WP_090511861.1, WP_090512864.1